One subsystem of 1777.3 (emmamglass/ProbioticsAndWomensHealth), a genome-scale metabolic model of Mycobacterium gastri: 7 reactions and 20 genes.
The model file names no subsystems; reactions are grouped by the subsystem or pathway that their identifiers have in BiGG, VMH, KEGG or MetaCyc, so a group may be only a fragment of its pathway.
The model names genes by KEGG entries, such as mkn:MKAN_24985. These are probably homologs, not this organism's own genes.

reaction | equation | compartment | EC | gene rule | PMID
Androsta-1,4-Diene-3,17-Dione,Nadh:Oxygen Oxidoreductase (9Alpha-Hydroxylating) | 1,4-Androstadiene-3,17-dione + NADH + O2 + H+ => 9alpha-Hydroxyandrosta-1,4-diene-3,17-dione + H2O + NAD | cytosol | 1.14.13.142 | mkn:MKAN_24985 or mkn:MKAN_12135 or mxe:MYXE_09820 or mpa:MAP_2377 or mkn:MKAN_11805 or mcht:MCHIJ_12540 | -
3-Hydroxy-9,10-Secoandrosta-1,3,5(10)-Triene-9,17-Dione,Fmnh2:Oxygen Oxidoreductase | 3-HSA + O2 + FMNH2 => 3,4-Dihydroxy-9,10-secoandrosta-1,3,5(10)-triene-9,17-dione + H2O + FMN | cytosol | 1.14.14.12 | mste:MSTE_00273 or ssyi:EKG83_18725 or mkn:MKAN_12115 or mkn:MKAN_03885 or mgo:AFA91_20495 or mkn:MKAN_12130 | -
3,4-Dihydroxy-9,10-Secoandrosta-1,3,5(10)-Triene-9,17-Dione:Oxygen 4,5-Oxidoreductase (Decyclizing) | 3,4-Dihydroxy-9,10-secoandrosta-1,3,5(10)-triene-9,17-dione + O2 => 3-Hydroxy-5,9,17-trioxo-4,5:9,10-disecoandrosta-1(10),2-dien-4-oate + H+ | cytosol | 1.13.11.25 | mkn:MKAN_12120 | -
4,5:9,10-Diseco-3-Hydroxy-5,9,17-Trioxoandrosta-1(10),2-Diene-4-Oate Hydrolase ( (2Z,4Z)-2-Hydroxyhexa-2,4-Dienoate-Forming) | 3-Hydroxy-5,9,17-trioxo-4,5:9,10-disecoandrosta-1(10),2-dien-4-oate + H2O => 3-[(3aS,4S,7aS)-7a-methyl-1,5-dioxo-octahydro-1H-inden-4-yl]propanoate + (2Z,4Z)-2-hydroxyhexa-2,4-dienoate + H+ | cytosol | 3.7.1.17 | mkn:MKAN_12125 or mft:XA26_21680 | -
Cholesterol:Nad+ 3-Oxidoreductase | Cholesterol + NAD <=> Cholestenone + NADH + H+ | cytosol | 1.1.1.145, 5.3.3.1 | mkn:MKAN_07985 | -
Cholesterol:oxygen oxidoreductase | O2 + Cholesterol => Cholestenone + H2O2 | cytosol | 1.1.3.6 | mkn:MKAN_20310 | -
5-androstene-3,17-dione delta5-delta4-isomerase | 5-Androstene-3,17-dione <=> Androstenedione | cytosol | 5.3.3.1 | mmi:MMAR_5010 or myn:MyAD_23730 or mkn:MKAN_11300 | -

Genes: mkn:MKAN_24985, mkn:MKAN_12135, mxe:MYXE_09820, mpa:MAP_2377, mkn:MKAN_11805, mcht:MCHIJ_12540, mste:MSTE_00273, ssyi:EKG83_18725, mkn:MKAN_12115, mkn:MKAN_03885, mgo:AFA91_20495, mkn:MKAN_12130, mkn:MKAN_12125, mft:XA26_21680, mkn:MKAN_07985, mkn:MKAN_20310, mkn:MKAN_12120, mmi:MMAR_5010, myn:MyAD_23730, mkn:MKAN_11300

Subsystem: Steroid degradation